Pathway: Two-component system - Paracoccus aerodenitrificans
KEGG pathway paez02020
Organism: Paracoccus aerodenitrificans (Prokaryotes > Bacteria > Alphaproteobacteria > Paracoccus)
Derived from the reference map by orthology, which does not show that the pathway is active here.
Class: Environmental Information Processing > Signal transduction

Two-component signal transduction systems enable bacteria to sense, respond, and adapt to changes in their environment or in their intracellular state. Each two-component system consists of a sensor protein-histidine kinase (HK) and a response regulator (RR). In the prototypical two-component pathway, the sensor HK phosphorylates its own conserved His residue in response to a signal(s) in the environment. Subsequently, the phosphoryl group of HK is transferred onto a specific Asp residue on the RR. The activated RR can then effect changes in cellular physiology, often by regulating gene expression. Two-component pathways thus often enable cells to sense and respond to stimuli by inducing changes in transcription.

## Interactions and regulation (reference wiring, genes placed by orthology)
* Orthophosphate is linked to PAE61_07020 [phoR] (relation type not given).
* PAE61_07020 [phoR] activates phoB by phosphorylation.
* phoB induces expression of PAE61_01340 [ALP].
* Potassium cation is linked to PAE61_06795 [envZ] (relation type not given).
* PAE61_06795 [envZ] activates PAE61_13110 [ompR] by phosphorylation.
* PAE61_04125 [glnD] activates PAE61_01440 [glnB].
* PAE61_01440 [glnB] activates PAE61_11330 [glnL].
* PAE61_11330 [glnL] activates PAE61_11325 [glnG] by phosphorylation.
* PAE61_11325 [glnG] induces expression of glnA/PAE61_03430 [glnA]/PAE61_03465 [glnA].
* Nitrogen is linked to PAE61_11330 [glnL] and PAE61_11320 [ntrY] (relation type not given).
* PAE61_11320 [ntrY] activates PAE61_11315 [ntrX] by phosphorylation.
* Succinate/(S)-Malate/L-Aspartate is linked to PAE61_04100 [dctB] (relation type not given).
* The complex of PAE61_10470 [cheA] + PAE61_03810 [mcp] + PAE61_10475 [cheW] activates PAE61_10465 [cheY]/PAE61_10485 [cheY] and PAE61_08700 [cheB] by phosphorylation.
* PAE61_08700 [cheB] inhibits PAE61_03810 [mcp] by demethylation.
* PAE61_10480 [cheR] activates PAE61_03810 [mcp] by methylation.
* PAE61_06055 [cckA] activates PAE61_08085 [chpT] by phosphorylation.
* PAE61_08085 [chpT] activates PAE61_08495 [ctrA] by phosphorylation.
* PAE61_08935 [pleD] is linked to 3',5'-Cyclic diGMP (relation type not given).
* PAE61_15975 [regB] activates PAE61_15965 [regA] by phosphorylation.
* PAE61_15965 [regA] induces expression of petA and petB.

## Genes
* PAE61_07020: ATP-binding protein [K07636; EC 2.7.13.3]
* phoB (PAE61_15885): phosphate regulon transcriptional regulator PhoB [K07657]
* PAE61_01340: alkaline phosphatase [K01077; EC 3.1.3.1]
* PAE61_03765: alkaline phosphatase
* family: protein [K01113; EC 3.1.3.1]
* [EC:3.1.3.1]
* PAE61_15910: substrate-binding domain-containing protein [K02040]
* PAE61_06795: ATP-binding protein [K07638; EC 2.7.13.3]
* PAE61_13110: response regulator [K07659]
* PAE61_07380: DegQ family serine endoprotease [K04771; EC 3.4.21.107]
* uraH (PAE61_02055): hydroxyisourate hydrolase [K07127; EC 3.5.2.17]
* msrP (PAE61_14770): protein-methionine-sulfoxide reductase catalytic subunit MsrP [K07147; EC 1.8.-.-]
* PAE61_00560: ferric reductase-like transmembrane domain-containing protein [K17247]
* PAE61_14765: sulfoxide reductase heme-binding subunit YedZ [K17247]
* PAE61_02275: flagellin [K02406]
* motA (PAE61_16755): flagellar motor stator protein MotA [K02556]
* PAE61_01380: tripartite tricarboxylate transporter permease [K07793]
* PAE61_04935: tripartite tricarboxylate transporter permease [K07793]
* PAE61_04990: tripartite tricarboxylate transporter permease [K07793]
* PAE61_07690: tripartite tricarboxylate transporter permease [K07793]
* PAE61_14925: tripartite tricarboxylate transporter permease [K07793]
* PAE61_15805: tripartite tricarboxylate transporter permease [K07793]
* PAE61_01385: tripartite tricarboxylate transporter TctB family protein [K07794]
* PAE61_07685: tripartite tricarboxylate transporter TctB family protein [K07794]
* PAE61_14930: tripartite tricarboxylate transporter TctB family protein [K07794]
* PAE61_01390: tripartite tricarboxylate transporter substrate-binding protein [K07795]
* PAE61_14935: tripartite tricarboxylate transporter substrate binding protein [K07795]
* PAE61_15795: tripartite tricarboxylate transporter substrate binding protein [K07795]
* PAE61_10710: COX15/CtaA family protein [K02259; EC 1.17.99.9]
* dnaA (PAE61_01225): chromosomal replication initiator protein DnaA [K02313]
* PAE61_11690: FepA family TonB-dependent siderophore receptor [K19611]
* PAE61_14110: CoA ester lyase [K01644; EC 4.1.3.34]
* PAE61_05890: autoinducer binding domain-containing protein [K07782]
* PAE61_04125: [protein-PII] uridylyltransferase [K00990; EC 2.7.7.59]
* PAE61_01440: P-II family nitrogen regulator [K04751]
* PAE61_11330: ATP-binding protein [K07708; EC 2.7.13.3]
* PAE61_11325: response regulator [K07712]
* glnA (PAE61_01435): type I glutamate--ammonia ligase [K01915; EC 6.3.1.2]
* PAE61_03430: glutamine synthetase family protein [K01915; EC 6.3.1.2]
* PAE61_03465: glutamine synthetase family protein [K01915; EC 6.3.1.2]
* PAE61_11320: PAS domain-containing sensor histidine kinase [K13598; EC 2.7.13.3]
* PAE61_11315: sigma-54 dependent transcriptional regulator [K13599]
* PAE61_13715: short-chain fatty acid transporter [K02106]
* PAE61_02595: acetyl-CoA C-acetyltransferase [K00626; EC 2.3.1.9]
* PAE61_06375: acetyl-CoA C-acetyltransferase [K00626; EC 2.3.1.9]
* PAE61_06655: acetyl-CoA C-acetyltransferase [K00626; EC 2.3.1.9]
* PAE61_16655: acetyl-CoA C-acyltransferase family protein [K00626; EC 2.3.1.9]
* PAE61_04100: ATP-binding protein [K10125; EC 2.7.13.3]
* PAE61_10480: protein-glutamate O-methyltransferase CheR [K00575; EC 2.1.1.80]
* PAE61_03810: methyl-accepting chemotaxis protein [K03406]
* PAE61_10475: chemotaxis protein CheW [K03408]
* PAE61_10470: chemotaxis protein CheA [K03407; EC 2.7.13.3]
* PAE61_10465: response regulator [K03413]
* PAE61_10485: response regulator [K03413]
* PAE61_08700: chemotaxis response regulator protein-glutamate methylesterase [K03412; EC 3.1.1.61, 3.5.1.44]
* PAE61_08935: diguanylate cyclase [K02488; EC 2.7.7.65]
* PAE61_06055: ATP-binding protein [K13587; EC 2.7.13.3]
* PAE61_08085: histidine phosphotransferase family protein [K13588]
* PAE61_08495: response regulator transcription factor [K13584]
* PAE61_00885: TRAP transporter substrate-binding protein [K11688]
* PAE61_00920: TRAP transporter substrate-binding protein [K11688]
* PAE61_01410: TRAP transporter substrate-binding protein [K11688]
* PAE61_01685: TRAP transporter substrate-binding protein [K11688]
* PAE61_01745: TRAP transporter substrate-binding protein [K11688]
* dctP (PAE61_02365): TRAP transporter substrate-binding protein DctP [K11688]
* PAE61_04455: C4-dicarboxylate TRAP transporter substrate-binding protein [K11688]
* dctP (PAE61_10205): TRAP transporter substrate-binding protein DctP [K11688]
* PAE61_11940: TRAP transporter substrate-binding protein [K11688]
* PAE61_14095: TRAP transporter substrate-binding protein [K11688]
* PAE61_14140: TRAP transporter substrate-binding protein [K11688]
* PAE61_14505: C4-dicarboxylate TRAP transporter substrate-binding protein [K11688]
* PAE61_14795: TRAP transporter substrate-binding protein [K11688]
* dctP (PAE61_15835): TRAP transporter substrate-binding protein DctP [K11688]
* dctP (PAE61_16435): TRAP transporter substrate-binding protein DctP [K11688]
* PAE61_00875: TRAP transporter small permease [K11689]
* PAE61_00915: TRAP transporter small permease [K11689]
* PAE61_01690: TRAP transporter small permease [K11689]
* PAE61_01750: TRAP transporter small permease [K11689]
* PAE61_02785: TRAP transporter small permease [K11689]
* PAE61_04450: TRAP transporter small permease [K11689]
* PAE61_07085: TRAP transporter small permease subunit [K11689]
* PAE61_10195: TRAP transporter small permease [K11689]
* PAE61_14105: TRAP transporter small permease subunit [K11689]
* PAE61_14510: TRAP transporter small permease [K11689]
* PAE61_14790: TRAP transporter small permease subunit [K11689]
* PAE61_14820: TRAP transporter small permease [K11689]
* PAE61_15825: TRAP transporter small permease subunit [K11689]
* PAE61_16440: TRAP transporter small permease [K11689]
* PAE61_00880: TRAP transporter large permease [K11690]
* PAE61_00910: TRAP transporter large permease subunit [K11690]
* PAE61_01695: TRAP transporter large permease [K11690]
* PAE61_01755: TRAP transporter large permease [K11690]
* PAE61_02780: TRAP transporter large permease [K11690]
* PAE61_04445: TRAP transporter large permease [K11690]
* PAE61_07090: TRAP transporter large permease subunit [K11690]
* PAE61_10200: TRAP transporter large permease [K11690]
* PAE61_14100: TRAP transporter large permease [K11690]
* PAE61_14515: TRAP transporter large permease subunit [K11690]
* PAE61_14785: TRAP transporter large permease [K11690]
* PAE61_14815: TRAP transporter large permease subunit [K11690]
* PAE61_15830: TRAP transporter large permease subunit [K11690]
* PAE61_16445: TRAP transporter large permease [K11690]
* PAE61_02360: TRAP transporter large permease subunit [K21393]
* PAE61_00200: molybdopterin-dependent oxidoreductase [K08357]
* PAE61_00190: 4Fe-4S dicluster domain-containing protein [K08358]
* nrfD (PAE61_00195): polysulfide reductase NrfD [K08359]
* PAE61_15975: ActS/PrrB/RegB family redox-sensitive histidine kinase [K15011; EC 2.7.13.3]
* PAE61_15965: ActR/PrrA/RegA family redox response regulator transcription factor [K15012]
* petA (PAE61_03600): ubiquinol-cytochrome c reductase iron-sulfur subunit [K00411; EC 7.1.1.8]
* petB (PAE61_03605): cytochrome b [K00412]
* PAE61_02995: cytochrome
